Cellular respiration > pyruvate oxidation > mitochondrial pyruvate dehydrogenase complex > component E1 heterodimer > subunit beta
Tripterygium wilfordii, MapMan bin assignment (PLAZA 5.0)

Identifier: 2.2.1.1.2
Parent bin: Cellular respiration > pyruvate oxidation > mitochondrial pyruvate dehydrogenase complex > component E1 heterodimer

Genes assigned to this bin (3):
- TWI36G0355
- TWI75G1287
- TWI18G0358
